TCA cycle, glyoxylate bypass in Microcella alkaliphila JAM-AC0309

Genome GCF_002355395.1 (Actinomycetota); 2 of 2 orthologous groups present.

- AceA, Isocitrate lyase (COG2224; EC 4.1.3.1): CPY97_RS01450 (WP_096420197.1, 431 aa)
- AceB, Malate synthase (COG2225; EC 2.3.3.9): CPY97_RS01455 (WP_096420199.1, 561 aa)
